Pathway: Galactose metabolism - Blastococcus brunescens
KEGG pathway bbrg00052
Organism: Blastococcus brunescens (Prokaryotes > Bacteria > Actinomycetota > Blastococcus)
The steps and any description are KEGG's general ones. This genome's genes are matched to them by orthology.
Class: Metabolism > Carbohydrate metabolism

Galactose degradation, Leloir pathway, galactose => alpha-D-glucose-1P (module M00632, complete in this genome)
1) D-Galactose <=> alpha-D-Galactose (R10619, EC 5.1.3.3). Catalysed by aldose 1-epimerase: U6N30_30200.
2) alpha-D-Galactose => alpha-D-Galactose 1-phosphate. ATP + alpha-D-Galactose <=> ADP + alpha-D-Galactose 1-phosphate (R01092, EC 2.7.1.6). Catalysed by galactokinase: U6N30_21945.
3) alpha-D-Galactose 1-phosphate + UDP-glucose <=> UDP-alpha-D-galactose + D-Glucose 1-phosphate. UDP-glucose + alpha-D-Galactose 1-phosphate <=> D-Glucose 1-phosphate + UDP-alpha-D-galactose (R00955, EC 2.7.7.12). Catalysed by UDPglucose--hexose-1-phosphate uridylyltransferase: galT (U6N30_21960).
4) UDP-alpha-D-galactose <=> UDP-glucose. UDP-glucose <=> UDP-alpha-D-galactose (R00291, EC 5.1.3.2). Catalysed by UDP-glucose 4-epimerase: galE (U6N30_24565), U6N30_25850.

Further reactions
D-Tagatose 6-phosphate <=> D-Tagatose 1,6-bisphosphate. D-Tagatose 6-phosphate + ATP <=> D-Tagatose 1,6-bisphosphate + ADP (R03236, EC 2.7.1.11). Catalysed by ATP-dependent phosphofructokinase / diphosphate-dependent phosphofructokinase: U6N30_30300.
Sucrose => D-Glucose + D-Fructose. Sucrose + H2O <=> D-Fructose + D-Glucose (R00801, EC 3.2.1.10, 3.2.1.20). Catalysed by oligo-1,6-glucosidase: U6N30_27630; alpha-glucosidase: U6N30_11650.
D-Glucose 1-phosphate <=> alpha-D-Glucose 6-phosphate (R00959, EC 5.4.2.2). Catalysed by phosphoglucomutase: U6N30_29520.

Modules complete in this genome
Galactose degradation, Leloir pathway, galactose => alpha-D-glucose-1P (M00632)
UDP-Gal biosynthesis, Gal => UDP-Gal (M00554)
